EMBL GEMs Jatrophihabitans endophyticus DSM 45627: Nitrogen metabolism
Organism: Jatrophihabitans endophyticus DSM 45627
5 reactions and 3 genes.
The model file names no subsystems; reactions are grouped by the subsystem or pathway that their identifiers have in BiGG, VMH, KEGG or MetaCyc, so a group may be only a fragment of its pathway.

1. Allantoinase (ALLTN), EC 3.5.2.5
   Allantoin + H2O => Allantoate + H+  (cytosol)
   Genes: WP_073390713.1 or WP_073391874.1

2. Nitric oxide dioxygenase (NODOx), EC 1.14.12.17
   Nicotinamide adenine dinucleotide - reduced + 2 Nitric oxide + 2 O2 => H+ + Nicotinamide adenine dinucleotide + 2 Nitrate  (cytosol)
   Genes: WP_073391335.1

3. Nitric oxide dioxygenase (NODOy), EC 1.14.12.17
   Nicotinamide adenine dinucleotide phosphate - reduced + 2 Nitric oxide + 2 O2 => H+ + Nicotinamide adenine dinucleotide phosphate + 2 Nitrate  (cytosol)
   Genes: WP_073391335.1

4. Nitrite Reductase (Ubiquinole-8, periplasm) (NTRIR3pp)
   3 Ubiquinol-8 [cytosol] + 2 H+ [periplasm] + Nitrite [periplasm] => 3 Ubiquinone-8 [cytosol] + 2 H2O [periplasm] + Ammonium [periplasm]

5. Ureidoglycolate hydrolase (UGLYCH), EC 3.5.3.19
   2 H+ + H2O + (-)-Ureidoglycolate => CO2 + Glyoxylate + 2 Ammonium  (cytosol)

Genes: WP_073390713.1, WP_073391874.1, WP_073391335.1